Organism: Desulfonatronum thiosulfatophilum. Proteins placed by automatic annotation (unreviewed entries).

Sub-pathway: malonyl-CoA from acetyl-CoA
Step 1 of 1: acetyl-CoA carboxytransferase (EC 2.1.3.15). Genes: SAMN05660653_01856 (A0A1G6D229)
  N(6)-carboxybiotinyl-L-lysyl-[protein] + acetyl-CoA = N(6)-biotinyl-L-lysyl-[protein] + malonyl-CoA [RHEA:54728]

Pathway: malonyl-CoA biosynthesis (lipid metabolism) in Desulfonatronum thiosulfatophilum.
